# Novobiocin biosynthesis - Oceanisphaera avium
KEGG pathway ocm00401
Organism: Oceanisphaera avium (Prokaryotes > Bacteria > other Gammaproteobacteria > Oceanisphaera)
The steps and any description are KEGG's general ones. This genome's genes are matched to them by orthology.
Class: Metabolism > Biosynthesis of other secondary metabolites

[Reactions]
L-Tyrosine <=> 3-(4-Hydroxyphenyl)pyruvate. L-Tyrosine + 2-Oxoglutarate <=> 3-(4-Hydroxyphenyl)pyruvate + L-Glutamate (R00734, EC 2.6.1.57, 2.6.1.9). Catalysed by histidinol-phosphate aminotransferase: CBP12_03155, CBP12_01875; aromatic-amino-acid transaminase: CBP12_03105.
Prephenate => 3-(4-Hydroxyphenyl)pyruvate. Prephenate + NAD+ <=> 3-(4-Hydroxyphenyl)pyruvate + CO2 + NADH + H+ (R01728, EC 1.3.1.12). Catalysed by chorismate mutase / prephenate dehydrogenase: tyrA (CBP12_05650).
